Organism: Entomobacter blattae. Proteins placed by automatic annotation (unreviewed entries).

Sub-pathway: spermidine from putrescine
Step 1 of 1: spermidine synthase (EC 2.5.1.16). Genes: speE (JGUZn3_06290, A0A7H1NQ11)
  S-adenosyl 3-(methylsulfanyl)propylamine + putrescine = S-methyl-5'-thioadenosine + spermidine + H(+) [RHEA:12721]

Pathway: spermidine biosynthesis (amine and polyamine biosynthesis) in Entomobacter blattae.
